Protein biosynthesis > ribosome biogenesis > large ribosomal subunit (LSU) > LSU proteome > component RPL28
Quercus lobata, MapMan bin assignment (PLAZA 5.0)

Identifier: 17.1.2.1.29
Parent bin: Protein biosynthesis > ribosome biogenesis > large ribosomal subunit (LSU) > LSU proteome

Genes assigned to this bin (2):
- LOC115976171 (Ribosomal L28e protein family)
- LOC115992193 (60S ribosomal protein L28-2-like)
